CTP biosynthesis via de novo pathway in Trichuris suis

Class: Pyrimidine metabolism. Proteins placed by automatic annotation (unreviewed entries).

Sub-pathway: CTP from UDP
Step 2 of 2: CTP synthase (glutamine hydrolyzing) (EC 6.3.4.2). Genes: M513_03134 (A0A085MFL4), M513_05322 (A0A085NQ62)
  UTP + L-glutamine + ATP + H2O = CTP + L-glutamate + ADP + phosphate + 2 H(+) [RHEA:26426]
